Organism: Epichloe festucae Fl1. Proteins placed by automatic annotation (unreviewed entries).

Sub-pathway: chorismate from D-erythrose 4-phosphate and phosphoenolpyruvate
Step 1 of 7: 3-deoxy-7-phosphoheptulonate synthase (EC 2.5.1.54). Genes: ARO8 (C2857_002235, A0A7S9PTD9)
  D-erythrose 4-phosphate + phosphoenolpyruvate + H2O = 7-phospho-2-dehydro-3-deoxy-D-arabino-heptonate + phosphate [RHEA:14717]
Step 6 of 7: 3-phosphoshikimate 1-carboxyvinyltransferase (EC 2.5.1.19); 3-dehydroquinate synthase (EC 4.2.3.4); 3-dehydroquinate dehydratase (EC 4.2.1.10); shikimate dehydrogenase (NADP(+)) (EC 1.1.1.25); shikimate kinase (EC 2.7.1.71). Genes: C2857_001283 (A0A7U3SMH8)
  3-phosphoshikimate + phosphoenolpyruvate = 5-O-(1-carboxyvinyl)-3-phosphoshikimate + phosphate [RHEA:21256]
  7-phospho-2-dehydro-3-deoxy-D-arabino-heptonate = 3-dehydroquinate + phosphate [RHEA:21968]
  3-dehydroquinate = 3-dehydroshikimate + H2O [RHEA:21096]
  shikimate + NADP(+) = 3-dehydroshikimate + NADPH + H(+) [RHEA:17737]
  shikimate + ATP = 3-phosphoshikimate + ADP + H(+) [RHEA:13121]

Not placed at a step:
Other members. Genes: ARO2 (C2857_006663, A0A7S9PU70)

Pathway: chorismate biosynthesis (metabolic intermediate biosynthesis) in Epichloe festucae Fl1.
